# One carbon pool by folate - Methylocystis echinoides
KEGG pathway meci00670
Organism: Methylocystis echinoides (Prokaryotes > Bacteria > Alphaproteobacteria > Methylocystis)
Genes are placed on KEGG's reference pathway by orthology. The organism may not use every step.
Only part of this genome's gene assignments is listed here.
Class: Metabolism > Metabolism of cofactors and vitamins

Methionine degradation (module M00035, partly present):
(1) L-Methionine => S-Adenosyl-L-methionine. Orthophosphate + Diphosphate + S-Adenosyl-L-methionine <=> ATP + L-Methionine + H2O (R00177, EC 2.5.1.6). Catalysed by S-adenosylmethionine synthetase: metK (RVU70_10050), metK (RVU70_14800).
(2) S-Adenosyl-L-methionine => S-Adenosyl-L-homocysteine. Reaction R04858.
(3) S-Adenosyl-L-homocysteine => L-Homocysteine. S-Adenosyl-L-homocysteine + H2O <=> Adenosine + L-Homocysteine (R00192, EC 3.13.2.1). Catalysed by adenosylhomocysteinase: ahcY (RVU70_13015).
(4) L-Serine + L-Homocysteine => L-Cystathionine. Reaction R01290.

C1-unit interconversion, eukaryotes (module M00141, partly present):
(1) Tetrahydrofolate <=> 5,10-Methylenetetrahydrofolate. 5,10-Methylenetetrahydrofolate + Glycine + H2O <=> Tetrahydrofolate + L-Serine (R00945, EC 2.1.2.1). Catalysed by glycine hydroxymethyltransferase: glyA (RVU70_00890), glyA (RVU70_05570).
(2) 5,10-Methylenetetrahydrofolate <=> 5,10-Methenyltetrahydrofolate. Reaction R01220 or R01218.
(3) 5,10-Methenyltetrahydrofolate <=> 10-Formyltetrahydrofolate. 5,10-Methenyltetrahydrofolate + H2O <=> 10-Formyltetrahydrofolate + H+ (R01655, EC 3.5.4.9). Catalysed by methenyltetrahydrofolate cyclohydrolase: fchA (RVU70_04180).
(4) 10-Formyltetrahydrofolate <=> Tetrahydrofolate. Reaction R00943.

Further reactions:
5-Methyltetrahydrofolate <=> Tetrahydrofolate. 5-Methyltetrahydrofolate + L-Homocysteine <=> Tetrahydrofolate + L-Methionine (R00946, EC 2.1.1.13). Catalysed by 5-methyltetrahydrofolate--homocysteine methyltransferase: metH (RVU70_07455).
Tetrahydrofolate <=> 5,10-Methylenetetrahydrofolate. [Protein]-S8-aminomethyldihydrolipoyllysine + Tetrahydrofolate <=> Dihydrolipoylprotein + 5,10-Methylenetetrahydrofolate + Ammonia (R04125, EC 2.1.2.10). Catalysed by glycine cleavage system T protein (aminomethyltransferase): gcvT (RVU70_05415).
5,10-Methylenetetrahydrofolate => 5-Methyltetrahydrofolate. 5-Methyltetrahydrofolate + NAD+ <=> 5,10-Methylenetetrahydrofolate + NADH + H+ (R07168, EC 1.5.1.54). Catalysed by methylenetetrahydrofolate reductase (NADH): metF (RVU70_07460).
5,10-Methenyltetrahydrofolate => Folinic acid. Folinic acid <=> 5,10-Methenyltetrahydrofolate + H2O (R02300, EC 2.1.2.10). Catalysed by glycine cleavage system T protein (aminomethyltransferase): gcvT.
5,10-Methenyltetrahydrofolate => Tetrahydrofolate. 5'-Phosphoribosylglycinamide + 5,10-Methenyltetrahydrofolate + H2O <=> 5'-Phosphoribosyl-N-formylglycinamide + Tetrahydrofolate (R04326, EC 2.1.2.2). Catalysed by phosphoribosylglycinamide formyltransferase 1: purN (RVU70_15930).
10-Formyltetrahydrofolate <=> Tetrahydrofolate. 10-Formyltetrahydrofolate + 5'-Phosphoribosylglycinamide <=> Tetrahydrofolate + 5'-Phosphoribosyl-N-formylglycinamide (R04325, EC 2.1.2.2). Catalysed by phosphoribosylglycinamide formyltransferase 1: purN.
10-Formyltetrahydrofolate <=> Tetrahydrofolate. 10-Formyltetrahydrofolate + 1-(5'-Phosphoribosyl)-5-amino-4-imidazolecarboxamide <=> Tetrahydrofolate + 1-(5'-Phosphoribosyl)-5-formamido-4-imidazolecarboxamide (R04560, EC 2.1.2.3). Catalysed by phosphoribosylaminoimidazolecarboxamide formyltransferase / IMP cyclohydrolase: purH (RVU70_04965).

Other genes on the map:
gcvPA (RVU70_05425): glycine cleavage system P protein (glycine dehydrogenase) subunit 1 [K00282; EC 1.4.4.2]
gcvH (RVU70_05420): glycine cleavage system H protein [K02437]
